Oxidative phosphorylation in Burkholderia seminalis

Class: Energy metabolism. Proteins placed by automatic annotation (unreviewed entries).

Member: cytochrome-c oxidase (EC 7.1.1.9). Genes: ctaD (DT99_032650, A0A8A8DHA8)
  4 Fe(II)-[cytochrome c] + O2 + 8 H(+)(in) = 4 Fe(III)-[cytochrome c] + 2 H2O + 4 H(+)(out) [RHEA:11436]
